One subsystem of EMBL GEMs Desulforhopalus singaporensis DSM 12130, a genome-scale metabolic model of Desulforhopalus singaporensis DSM 12130: 4 reactions and 1 gene.
The model file names no subsystems; reactions are grouped by the subsystem or pathway that their identifiers have in BiGG, VMH, KEGG or MetaCyc, so a group may be only a fragment of its pathway.

reaction | equation | compartment | EC | gene rule | PMID
3-oxoadipate enol-lactone hydrolase | H2O + 5-Oxo-4,5-dihydrofuran-2-acetate => H+ + 3-Oxoadipate | cytosol | 3.1.1.24 | WP_092220474.1 | -
3-oxoadipate CoA-transferase | Succinyl-CoA + 3-Oxoadipate => 3-Oxoadipyl-CoA + Succinate | cytosol | 2.8.3.6 | - | -
Protocatechuate 3 4 dioxygenase | O2 + 3,4-Dihydroxybenzoate => 2 H+ + Cis,cis-Butadiene-1,2,4-tricarboxylate | cytosol | 1.13.11.3 | - | -
MUCCY kt | H+ + Cis,cis-Butadiene-1,2,4-tricarboxylate => 4-Carboxymuconolactone | cytosol | 5.5.1.2 | - | -

Subsystem: Aromatic Compounds Degradation, B Ketoadipate pathway